A KEGG organism pathway
Organism: Desulfonema limicola (Prokaryotes > Bacteria > Thermodesulfobacteriota > Desulfonema)
Projected from a reference pathway through KEGG orthologs, so not all of it need apply to this organism.

Reaction sequence 1
1. L-Glutamate => N-Acetyl-L-glutamate. Acetyl-CoA + L-Glutamate <=> CoA + N-Acetyl-L-glutamate (R00259, EC 2.3.1.1). Catalysed by amino-acid N-acetyltransferase: dnl_23360, dnl_51790; glutamate N-acetyltransferase / amino-acid N-acetyltransferase: argJ (dnl_47650).
2. N-Acetyl-L-glutamate => N-Acetyl-L-glutamate 5-phosphate. ATP + N-Acetyl-L-glutamate <=> ADP + N-Acetyl-L-glutamate 5-phosphate (R02649, EC 2.7.2.8). Catalysed by acetylglutamate kinase: argB (dnl_25760).
3. N-Acetyl-L-glutamate 5-phosphate => N-Acetyl-L-glutamate 5-semialdehyde. N-Acetyl-L-glutamate 5-semialdehyde + Orthophosphate + NADP+ <=> N-Acetyl-L-glutamate 5-phosphate + NADPH + H+ (R03443, EC 1.2.1.38). Catalysed by N-acetyl-gamma-glutamyl-phosphate reductase: argC (dnl_45570).
4. N-Acetyl-L-glutamate 5-semialdehyde => N-Acetylornithine. N-Acetylornithine + 2-Oxoglutarate <=> N-Acetyl-L-glutamate 5-semialdehyde + L-Glutamate (R02283, EC 2.6.1.11). Catalysed by acetylornithine/N-succinyldiaminopimelate aminotransferase: argD (dnl_25750).
5. N-Acetylornithine <=> L-Ornithine. N-Acetylornithine + L-Glutamate <=> L-Ornithine + N-Acetyl-L-glutamate (R02282, EC 2.3.1.35). Catalysed by glutamate N-acetyltransferase / amino-acid N-acetyltransferase: argJ.

Reaction sequence 2
1. Carbamoyl phosphate + L-Ornithine => L-Citrulline. Carbamoyl phosphate + L-Ornithine <=> Orthophosphate + L-Citrulline (R01398, EC 2.1.3.3). Catalysed by ornithine carbamoyltransferase: argF (dnl_25740).
2. L-Citrulline + L-Aspartate => N-(L-Arginino)succinate. ATP + L-Citrulline + L-Aspartate <=> AMP + Diphosphate + N-(L-Arginino)succinate (R01954, EC 6.3.4.5). Catalysed by argininosuccinate synthase: argG (dnl_46290).
3. N-(L-Arginino)succinate => L-Arginine + Fumarate. N-(L-Arginino)succinate <=> Fumarate + L-Arginine (R01086, EC 4.3.2.1). Catalysed by argininosuccinate lyase: argH (dnl_46280).

Reaction sequence 3 (genes listed for only part of it)
1. Ammonia => L-Glutamine. ATP + L-Glutamate + Ammonia <=> ADP + Orthophosphate + L-Glutamine (R00253, EC 6.3.1.2). Catalysed by glutamine synthetase: glnA (dnl_57270).
2. L-Glutamine => Carbamoyl phosphate. 2 ATP + L-Glutamine + HCO3- + H2O <=> 2 ADP + Orthophosphate + L-Glutamate + Carbamoyl phosphate (R00575, EC 6.3.5.5). Catalysed by carbamoyl-phosphate synthase large subunit: carB2 (dnl_58510), carB1 (dnl_24590); carbamoyl-phosphate synthase small subunit: carA (dnl_58560).
3. Carbamoyl phosphate => L-Citrulline. Reaction R01398 (argF), as in step 1 of reaction sequence 2.
4. L-Citrulline => N-(L-Arginino)succinate. Reaction R01954 (argG), as in step 2 of reaction sequence 2.
5. N-(L-Arginino)succinate => L-Arginine. Reaction R01086 (argH), as in step 3 of reaction sequence 2.
6. L-Arginine => CO2 + Ammonia. Reaction R13308. No gene is listed for this step.

Further reactions
  Ammonia <=> Carbamoyl phosphate. ATP + Ammonia + HCO3- <=> ADP + Carbamoyl phosphate + H2O (R00150, EC 2.7.2.2). Catalysed by carbamate kinase: arcC (dnl_26350).
  L-Glutamate <=> Ammonia. L-Glutamate + NADP+ + H2O <=> 2-Oxoglutarate + Ammonia + NADPH + H+ (R00248, EC 1.4.1.4). Catalysed by glutamate dehydrogenase (NADP+): gdhA (dnl_24930).
  L-Glutamine => Ammonia. L-Glutamine + H2O <=> L-Glutamate + Ammonia (R00256, EC 3.5.1.2, 6.3.5.5). Catalysed by carbamoyl-phosphate synthase large subunit: carB2, carB1; carbamoyl-phosphate synthase small subunit: carA; phosphoribosylformylglycinamidine synthase subunit PurQ / glutaminase: dnl_17150.
  2-Oxoglutarate => L-Glutamate. L-Aspartate + 2-Oxoglutarate <=> Oxaloacetate + L-Glutamate (R00355, EC 2.6.1.1). Catalysed by aspartate aminotransferase: aspC2 (dnl_37970); aspartate aminotransferase: aspC1 (dnl_02830).

Name of this pathway: Arginine biosynthesis - Desulfonema limicola
KEGG pathway dli00220
Class: Metabolism > Amino acid metabolism

Modules complete in this genome
  Ornithine biosynthesis, glutamate => ornithine (M00028)
  Arginine biosynthesis, ornithine => arginine (M00844)
